# Sulfur metabolism - Kosakonia calanthes
KEGG pathway kca00920
Organism: Kosakonia calanthes (Prokaryotes > Bacteria > Enterobacteria > Kosakonia)
Genes are placed on KEGG's reference pathway by orthology. The organism may not use every step.
Only part of this genome's gene assignments is listed here.
Class: Metabolism > Energy metabolism

Sulfur is an essential element for life and the metabolism of organic sulfur compounds plays an important role in the global sulfur cycle. Sulfur occurs in various oxidation states ranging from +6 in sulfate to -2 in sulfide (H2S). Sulfate reduction can occur in both an energy consuming assimilatory pathway and an energy producing dissimilatory pathway. The assimilatory pathway, which is found in a wide range of organisms, produces reduced sulfur compounds for the biosynthesis of S-containing amino acids and does not lead to direct excretion of sulfide. In the dissimilatory pathway, which is restricted to obligatory anaerobic bacterial and archaeal lineages, sulfate (or sulfur) is the terminal electron acceptor of the respiratory chain producing large quantities of inorganic sulfide. Both pathways start from the activation of sulfate by reaction with ATP to form adenylyl sulfate (APS). In the assimilatory pathway APS is converted to 3'-phosphoadenylyl sulfate (PAPS) and then reduced to sulfite, and sulfite is further reduced to sulfide by the assimilatory sulfite reductase. In the dissimilatory pathway APS is directly reduced to sulfite, and sulfite is further reduced to sulfide by the dissimilatory sulfite reductase. The capacity for oxidation of sulfur is quite widespread among bacteria and archaea, comprising phototrophs and chemolithoautotrophs. The SOX (sulfur-oxidation) system is a well-known sulfur oxidation pathway and is found in both photosynthetic and non-photosynthetic sulfur-oxidizing bacteria. Green sulfur bacteria and purple sulfur bacteria carry out anoxygenic photosynthesis with reduced sulfur compounds such as sulfide and elemental sulfur, as well as thiosulfate (in some species with the SOX system), as the electron donor for photoautotrophic growth. In some chemolithoautotrophic sulfur oxidizers (such as Thiobacillus denitrificans), it has been suggested that dissimilatory sulfur reduction enzymes operate in the reverse direction, forming a sulfur oxidation pathway from sulfite to APS and then to sulfate.

Assimilatory sulfate reduction, sulfate => H2S (module M00176, complete in this genome)
Step 1: Sulfate <=> Adenylyl sulfate. ATP + Sulfate <=> Diphosphate + Adenylyl sulfate (R00529, EC 2.7.7.4). Catalysed by sulfate adenylyltransferase subunit 1: cysN (AAEY27_04770); sulfate adenylyltransferase subunit 2: cysD (AAEY27_04765).
Step 2: Adenylyl sulfate => 3'-Phosphoadenylyl sulfate. ATP + Adenylyl sulfate <=> ADP + 3'-Phosphoadenylyl sulfate (R00509, EC 2.7.1.25). Catalysed by adenylylsulfate kinase: cysC (AAEY27_04775).
Step 3: 3'-Phosphoadenylyl sulfate => Sulfite. Thioredoxin + 3'-Phosphoadenylyl sulfate <=> Thioredoxin disulfide + Sulfite + Adenosine 3',5'-bisphosphate (R02021, EC 1.8.4.8). Catalysed by phosphoadenosine phosphosulfate reductase: cysH (AAEY27_17490).
Step 4: Sulfite <=> Hydrogen sulfide. Hydrogen sulfide + 3 NADP+ + 3 H2O <=> Sulfite + 3 NADPH + 3 H+ (R00858, EC 1.8.1.2). Catalysed by sulfite reductase (NADPH) flavoprotein alpha-component: cysJ (AAEY27_17500); sulfite reductase (NADPH) hemoprotein beta-component: cysI (AAEY27_17495).

Further reactions
  L-Serine => O-Acetyl-L-serine. L-Serine + Acetyl-CoA <=> O-Acetyl-L-serine + CoA (R00586, EC 2.3.1.30). Catalysed by serine O-acetyltransferase: cysE (AAEY27_00765).
  3'-Phosphoadenylyl sulfate => Adenylyl sulfate. 3'-Phosphoadenylyl sulfate + H2O <=> Adenylyl sulfate + Orthophosphate (R00508, EC 3.1.3.7). Catalysed by 3'(2'), 5'-bisphosphate nucleotidase: cysQ (AAEY27_19650).
  O-Succinyl-L-homoserine + Hydrogen sulfide => Succinate + L-Homocysteine. O-Succinyl-L-homoserine + Hydrogen sulfide <=> L-Homocysteine + Succinate (R01288, EC 2.5.1.48). Catalysed by cystathionine gamma-synthase: metB (AAEY27_21605).
  Thiosulfate => Sulfite. Thiosulfate + Cyanide ion <=> Sulfite + Thiocyanate (R01931, EC 2.8.1.1). Catalysed by thiosulfate/3-mercaptopyruvate sulfurtransferase: sseA (AAEY27_06275); thiosulfate sulfurtransferase: glpE (AAEY27_01660).
  L-Homoserine => O-Succinyl-L-homoserine. Succinyl-CoA + L-Homoserine <=> CoA + O-Succinyl-L-homoserine (R01777, EC 2.3.1.46). Catalysed by homoserine O-succinyltransferase/O-acetyltransferase: metA (AAEY27_20830).
  Alkanesulfonate => Sulfite. Alkanesulfonate + Reduced FMN + Oxygen <=> Aldehyde + FMN + Sulfite + H2O (R07210, EC 1.14.14.5). Catalysed by FMN reductase: ssuE (AAEY27_14175); alkanesulfonate monooxygenase: ssuD (AAEY27_14185).
  Methanesulfonic acid => Sulfite. Methanesulfonic acid + Reduced FMN + Oxygen <=> FMN + Sulfite + H2O + Formaldehyde (R10206, EC 1.14.14.34, 1.14.14.5). Catalysed by FMN reductase: ssuE; alkanesulfonate monooxygenase: ssuD.

Other genes on the map
  cysT (AAEY27_06645): sulfate/thiosulfate transport system permease protein [K02046]

Modules complete in this genome
  Cysteine biosynthesis, serine => cysteine (M00021)
  Assimilatory sulfate reduction, sulfate => H2S (M00176)
